Organism: Leptospira idonii. Proteins placed by automatic annotation (unreviewed entries).

Sub-pathway: (S)-malate from fumarate
Step 1 of 1: fumarate hydratase (EC 4.2.1.2). Genes: fumC (EHS15_06850, A0A4R9LZL5)
  (S)-malate = fumarate + H2O [RHEA:12460]

Sub-pathway: oxaloacetate from (S)-malate (quinone route)
Step 1 of 1: malate dehydrogenase (quinone) (EC 1.1.5.4). Genes: mqo (EHS15_05855, A0A4R9M041)
  (S)-malate + a quinone = a quinol + oxaloacetate [RHEA:46012]

Sub-pathway: isocitrate from oxaloacetate
Step 1 of 2: citrate synthase (unknown stereospecificity) (EC 2.3.3.16); citrate (Si)-synthase (EC 2.3.3.1). Genes: EHS15_05955 (A0A4R9M1I1), EHS15_00315 (A0A4R9M7B2)
  oxaloacetate + acetyl-CoA + H2O = citrate + CoA + H(+) [RHEA:16845]
Step 2 of 2: aconitate hydratase (EC 4.2.1.3). Genes: EHS15_08245 (A0A4R9LZG2)
  citrate = D-threo-isocitrate [RHEA:10336]

Sub-pathway: succinate from succinyl-CoA (ligase route)
Step 1 of 1: succinate--CoA ligase (ADP-forming) (EC 6.2.1.5); succinate--CoA ligase (GDP-forming) (EC 6.2.1.4). Genes: sucC (EHS15_12465, A0A4R9LZ83), sucD (EHS15_12460, A0A4R9M0I7)
  succinate + ATP + CoA = succinyl-CoA + ADP + phosphate [RHEA:17661]
  GTP + succinate + CoA = succinyl-CoA + GDP + phosphate [RHEA:22120]

Pathway: tricarboxylic acid cycle (carbohydrate metabolism) in Leptospira idonii.
